Protein translocation > endoplasmic reticulum > GET post-translational insertion system
Lotus japonicus, MapMan bin assignment (MapMan store resource 543)

Identifier: 23.3.2
Parent bin: Protein translocation > endoplasmic reticulum
Child terms with annotated genes: Protein translocation > endoplasmic reticulum > GET post-translational insertion system > receptor component GET2 (2); Protein translocation > endoplasmic reticulum > GET post-translational insertion system > component GET3 (1); Protein translocation > endoplasmic reticulum > GET post-translational insertion system > receptor component GET1 (2); Protein translocation > endoplasmic reticulum > GET post-translational insertion system > GET4-GET5 scaffold subcomplex (3)

Protein translocation > endoplasmic reticulum > GET post-translational insertion system > receptor component GET2 (2):
- lotjagi3g1v0456000
- lotjagi3g1v0363000

Protein translocation > endoplasmic reticulum > GET post-translational insertion system > component GET3 (1):
- lotjagi3g1v0375100

Protein translocation > endoplasmic reticulum > GET post-translational insertion system > receptor component GET1 (2):
lotjagi2g1v0355100, lotjagi4g1v0135800

Protein translocation > endoplasmic reticulum > GET post-translational insertion system > GET4-GET5 scaffold subcomplex (3):
lotjagi1g1v0160000 lotjagi5g1v0278200 lotjagi6g1v0077100_lc
